Organism: Chlamydomonas reinhardtii
Source: MapMan bin assignment (MapMan 3, JGI v5.5)

Genes assigned to this bin (1):
- CHLRE_13g562400v5 (uncharacterized protein)

MapMan bin: RNA > regulation of transcription > ABI3/VP1-related B3-domain-containing transcription factor family;hormone metabolism > abscisic acid > signal transduction
Parent bin: RNA > regulation of transcription > ABI3/VP1-related B3-domain-containing transcription factor family;hormone metabolism > abscisic acid
